Organism: Myceligenerans xiligouense. Proteins placed by automatic annotation (unreviewed entries).

Sub-pathway: dUMP from dCTP
Step 1 of 1: dCTP deaminase (dUMP-forming) (EC 3.5.4.30). Genes: dcd (EDD34_0162, A0A3N4YMF2)
  dCTP + 2 H2O = dUMP + NH4(+) + diphosphate [RHEA:19205]

Sub-pathway: dUMP from dCTP (dUTP route)
Step 2 of 2: dUTP diphosphatase (EC 3.6.1.23). Genes: dut (EDD34_1625, A0A3N4YNI0)
  dUTP + H2O = dUMP + diphosphate + H(+) [RHEA:10248]

Pathway: dUMP biosynthesis (pyrimidine metabolism) in Myceligenerans xiligouense.
